Organism: Vibrio tapetis subsp. tapetis. Proteins placed by automatic annotation (unreviewed entries).

Sub-pathway: FAD from FMN
Step 1 of 1: FAD synthase (EC 2.7.7.2); riboflavin kinase (EC 2.7.1.26). Genes: ribF (VTAP4600_A2561, A0A2N8ZF45)
  FMN + ATP + H(+) = FAD + diphosphate [RHEA:17237]
  riboflavin + ATP = FMN + ADP + H(+) [RHEA:14357]

Pathway: FAD biosynthesis (cofactor biosynthesis) in Vibrio tapetis subsp. tapetis.
